One subsystem of EMBL GEMs Verrucomicrobium spinosum DSM 4136 JCM 18804, a genome-scale metabolic model of Verrucomicrobium spinosum DSM 4136 JCM 18804: 3 reactions and 4 genes.
The model file names no subsystems; reactions are grouped by the subsystem or pathway that their identifiers have in BiGG, VMH, KEGG or MetaCyc, so a group may be only a fragment of its pathway.

- Choline + NAD+ → Betaine aldehyde + H+ + NADH in the cytosol. Choline dehydrogenase (EC 1.1.1.1), encoded by WP_009958331.1 or WP_009959890.1.
- D-Alanine + H2O + O2 → Hydrogen peroxide + Ammonium + Pyruvate in the cytosol. D amino acid oxidase (EC 1.4.3.3), encoded by WP_009960685.1.
- L-Alanine + Reduced glutathione → Cys-Gly + 5 L Glutamyl L alanine in the cytosol. G glutamyltransferase (EC 2.3.2.2), encoded by WP_009966081.1.

Subsystem: Other Amino Acid Metabolism